Organism: Rattus norvegicus

Receptors in cell-cell communication lists:
- Itgb1 (Integrin beta-1): listed by ConnectomeDB2025; inferred from the human pair; PMID 39732719
- Slc4a11: listed by ConnectomeDB2025; inferred from the human pair; PMID 31691803

Ligand: Col8a2